Organism: Micromonas commoda
Source: MapMan bin assignment (PLAZA 5.0)

Component COX11 (1):
MCO11G668

Component COX15 (1):
MCO07G722

Component COX16 (1):
MCO09G235

Component COX17 (1):
MCO06G059

Membrane insertase component COX18/Oxa1 (1):
MCO09G623

Component COX19 (1):
MCO15G075

Component SURF1 (1):
MCO16G342

Metallochaperone component HCC/SCO1 (1):
MCO04G408

MapMan bin: Cellular respiration > oxidative phosphorylation > cytochrome c oxidase complex > accessory assembly components
Identifier: 2.4.5.2
Parent bin: Cellular respiration > oxidative phosphorylation > cytochrome c oxidase complex
Child terms with annotated genes: Cellular respiration > oxidative phosphorylation > cytochrome c oxidase complex > accessory assembly components > component COX11 (1); Cellular respiration > oxidative phosphorylation > cytochrome c oxidase complex > accessory assembly components > component COX15 (1); Cellular respiration > oxidative phosphorylation > cytochrome c oxidase complex > accessory assembly components > component COX16 (1); Cellular respiration > oxidative phosphorylation > cytochrome c oxidase complex > accessory assembly components > component COX17 (1); Cellular respiration > oxidative phosphorylation > cytochrome c oxidase complex > accessory assembly components > membrane insertase component COX18/Oxa1 (1); Cellular respiration > oxidative phosphorylation > cytochrome c oxidase complex > accessory assembly components > component COX19 (1); Cellular respiration > oxidative phosphorylation > cytochrome c oxidase complex > accessory assembly components > component SURF1 (1); Cellular respiration > oxidative phosphorylation > cytochrome c oxidase complex > accessory assembly components > metallochaperone component HCC/SCO1 (1)
